Erythritol degradation in Litoreibacter meonggei

Class: Carbohydrate metabolism. Proteins placed by automatic annotation (unreviewed entries).

Member: L-erythrulose-1-phosphate isomerase (EC 5.3.1.33). Genes: tpiA (BCF46_0486, A0A497X4V2)
  L-erythrulose 1-phosphate = D-erythrulose 4-phosphate [RHEA:49588]
